A KEGG organism pathway
Organism: Aeromicrobium erythreum (Prokaryotes > Bacteria > Actinomycetota > Aeromicrobium)
Derived from the reference map by orthology, which does not show that the pathway is active here.

Reaction sequence 1 (genes listed for only part of it):
1. GTP => 2,5-Diamino-6-(5-phospho-D-ribosylamino)pyrimidin-4(3H)-one. GTP + 4 H2O <=> Formate + 2,5-Diamino-6-(5-phospho-D-ribosylamino)pyrimidin-4(3H)-one + 2 Orthophosphate (R00425, EC 3.5.4.25). Catalysed by 3,4-dihydroxy 2-butanone 4-phosphate synthase / GTP cyclohydrolase II: AERYTH_08390.
2. 2,5-Diamino-6-(5-phospho-D-ribosylamino)pyrimidin-4(3H)-one => 5-Amino-6-(5'-phosphoribosylamino)uracil. 2,5-Diamino-6-(5-phospho-D-ribosylamino)pyrimidin-4(3H)-one + H2O <=> 5-Amino-6-(5'-phosphoribosylamino)uracil + Ammonia (R03459, EC 3.5.4.26). Catalysed by diaminohydroxyphosphoribosylaminopyrimidine deaminase / 5-amino-6-(5-phosphoribosylamino)uracil reductase: AERYTH_08380.
3. 5-Amino-6-(5'-phosphoribosylamino)uracil => 5-Amino-6-(5'-phospho-D-ribitylamino)uracil. 5-Amino-6-(5'-phospho-D-ribitylamino)uracil + NADP+ <=> 5-Amino-6-(5'-phosphoribosylamino)uracil + NADPH + H+ (R03458, EC 1.1.1.193). Catalysed by diaminohydroxyphosphoribosylaminopyrimidine deaminase / 5-amino-6-(5-phosphoribosylamino)uracil reductase: AERYTH_08380.
4. 5-Amino-6-(5'-phospho-D-ribitylamino)uracil => 5-Amino-6-(1-D-ribitylamino)uracil. Reaction R07280. No gene is listed for this step.
5. New starting compound: D-Ribulose 5-phosphate => L-3,4-Dihydroxybutan-2-one 4-phosphate. D-Ribulose 5-phosphate <=> L-3,4-Dihydroxybutan-2-one 4-phosphate + Formate (R07281, EC 4.1.99.12). Catalysed by 3,4-dihydroxy 2-butanone 4-phosphate synthase / GTP cyclohydrolase II: AERYTH_08390.
6. 5-Amino-6-(1-D-ribitylamino)uracil + L-3,4-Dihydroxybutan-2-one 4-phosphate => 6,7-Dimethyl-8-(D-ribityl)lumazine. 5-Amino-6-(1-D-ribitylamino)uracil + L-3,4-Dihydroxybutan-2-one 4-phosphate <=> 6,7-Dimethyl-8-(D-ribityl)lumazine + 2 H2O + Orthophosphate (R04457, EC 2.5.1.78). Catalysed by 6,7-dimethyl-8-ribityllumazine synthase: AERYTH_08395.
7. 6,7-Dimethyl-8-(D-ribityl)lumazine => Riboflavin. 2 6,7-Dimethyl-8-(D-ribityl)lumazine <=> Riboflavin + 5-Amino-6-(1-D-ribitylamino)uracil (R00066, EC 2.5.1.9). Catalysed by riboflavin synthase: AERYTH_08385.
8. Riboflavin => FMN. ATP + Riboflavin <=> ADP + FMN (R00549, EC 2.7.1.26). Catalysed by riboflavin kinase / FMN adenylyltransferase: AERYTH_07655.
9. FMN => FAD. ATP + FMN <=> Diphosphate + FAD (R00161, EC 2.7.7.2). Catalysed by riboflavin kinase / FMN adenylyltransferase: AERYTH_07655.

Further reactions:
- Reduced FMN => Dimethylbenzimidazole. Reduced FMN + Oxygen <=> Dimethylbenzimidazole + D-Erythrose 4-phosphate + H2O (R09083, EC 1.13.11.79). Catalysed by 5,6-dimethylbenzimidazole synthase: AERYTH_08050.
- FMN => Reduced FMN. Reduced FMN + NADP+ <=> FMN + NADPH + H+ (R05706, EC 1.5.1.38). Catalysed by FMN reductase: AERYTH_15255.
- Prenol => Dimethylallyl phosphate. Prenol + ATP <=> Dimethylallyl phosphate + ADP (R12897, EC 2.7.1.-). Catalysed by hydroxyethylthiazole kinase: AERYTH_07055.

Name of this pathway: Riboflavin metabolism - Aeromicrobium erythreum
KEGG pathway aer00740
Class: Metabolism > Metabolism of cofactors and vitamins
